Porphyrin metabolism - Castellaniella sp. MT123
KEGG pathway cast00860
Organism: Castellaniella sp. MT123 (Prokaryotes > Bacteria > Betaproteobacteria > Castellaniella)
Genes are placed on KEGG's reference pathway by orthology. The organism may not use every step.
Only part of this genome's gene assignments is listed here.
Class: Metabolism > Metabolism of cofactors and vitamins

Heme biosynthesis, plants and bacteria, glutamate => heme (module M00121, partly present)
(1) L-Glutamate => L-Glutamyl-tRNA(Glu). tRNA(Glu) + L-Glutamate + ATP <=> L-Glutamyl-tRNA(Glu) + Diphosphate + AMP (R05578, EC 6.1.1.17). Catalysed by glutamyl-tRNA synthetase: gltX (ABCV34_10630).
(2) L-Glutamyl-tRNA(Glu) => (S)-4-Amino-5-oxopentanoate. L-Glutamyl-tRNA(Glu) + NADPH + H+ <=> (S)-4-Amino-5-oxopentanoate + tRNA(Glu) + NADP+ (R04109, EC 1.2.1.70). Catalysed by glutamyl-tRNA reductase: hemA (ABCV34_14050).
(3) (S)-4-Amino-5-oxopentanoate => 5-Aminolevulinate. Reaction R02272.
(4) 5-Aminolevulinate => Porphobilinogen. 2 5-Aminolevulinate <=> Porphobilinogen + 2 H2O (R00036, EC 4.2.1.24). Catalysed by porphobilinogen synthase: hemB (ABCV34_12655).
(5) Porphobilinogen => Hydroxymethylbilane. 4 Porphobilinogen + H2O <=> Hydroxymethylbilane + 4 Ammonia (R00084, EC 2.5.1.61). Catalysed by hydroxymethylbilane synthase: hemC (ABCV34_04425).
(6) Hydroxymethylbilane => Uroporphyrinogen III. Reaction R03165.
(7) Uroporphyrinogen III => Coproporphyrinogen III. Uroporphyrinogen III <=> Coproporphyrinogen III + 4 CO2 (R03197, EC 4.1.1.37). Catalysed by uroporphyrinogen decarboxylase: hemE (ABCV34_11075).
(8) Coproporphyrinogen III => Protoporphyrinogen IX. Coproporphyrinogen III + Oxygen <=> Protoporphyrinogen IX + 2 CO2 + 2 H2O (R03220, EC 1.3.3.3). Catalysed by coproporphyrinogen III oxidase: hemF (ABCV34_02545). Alternatively: Coproporphyrinogen III + 2 S-Adenosyl-L-methionine <=> Protoporphyrinogen IX + 2 CO2 + 2 L-Methionine + 2 5'-Deoxyadenosine (R06895, EC 1.3.98.3). Catalysed by oxygen-independent coproporphyrinogen III oxidase: hemN (ABCV34_06465).
(9) Protoporphyrinogen IX => Protoporphyrin. Reaction R03222 or R09489 or R12605.
(10) Protoporphyrin => Heme. Reaction R00310.

Further reactions
- Uroporphyrinogen I => Coproporphyrinogen I. Uroporphyrinogen I <=> Coproporphyrinogen I + 4 CO2 (R04972, EC 4.1.1.37). Catalysed by uroporphyrinogen decarboxylase: hemE.
- Fe2+ => Fe3+. Oxygen + 4 Fe2+ + 4 H+ <=> 4 Fe3+ + 2 H2O (R00078, EC 1.16.3.1). Catalysed by bacterioferritin: bfr (ABCV34_12495).
- Heme => Heme O. Heme + H2O + trans,trans-Farnesyl diphosphate <=> Heme O + Diphosphate (R07411, EC 2.5.1.141). Catalysed by heme o synthase: cyoE (ABCV34_13230).
